Pathway: Epstein-Barr virus infection - Camelus ferus (Wild Bactrian camel)
KEGG pathway cfr05169
Organism: Camelus ferus (Wild Bactrian camel) (Eukaryotes > Animals > Mammals > Artiodactyla)
Projected from a reference pathway through KEGG orthologs, so not all of it need apply to this organism.
Class: Human Diseases > Infectious disease: viral

## Interactions and regulation (reference wiring, genes placed by orthology)
  Key: -> activation, -| inhibition, => induced expression, =| repressed expression, --- binding, -+- dissociation, ..> indirect effect, -/- lost interaction, ... state change.
  TLR2 -> MYD88
  MYD88 -> IRAK4/IRAK1
  IRAK4/IRAK1 -> TAB1/TAB2
  NFKB1/RELA -+- NFKBIB/NFKBIA/NFKBIE
  NFKB1/RELA => TNF; IL6
  FAS -> FADD
  FADD -> CASP8
  CASP8 -> CASP3; BID
  BID -> BAK1/102512073 [BAX]
  BAK1/102512073 [BAX] -> 102524306 [CYC]/116663281 [CYC]/116663681 [CYC] (indirect effect)
  102524306 [CYC]/116663281 [CYC]/116663681 [CYC] -> APAF1
  APAF1 -> CASP9
  CASP9 -> CASP3
  EIF2AK2 -> FADD
  RIGI -> MAVS
  MAVS -> the complex of TRAF6 + MAP3K7 + TAB1/TAB2; TRAF3
  the complex of TRAF6 + MAP3K7 + TAB1/TAB2 -> CHUK/IKBKB/IKBKG (phosphorylation)
  CHUK/IKBKB/IKBKG phosphorylates NFKBIB/NFKBIA/NFKBIE
  TRAF3 -> the complex of TBK1 + IKBKE
  the complex of TBK1 + IKBKE -> IRF7; IRF3 (phosphorylation)
  IRF3 => 102512333 [IFNA] group (102512333 [IFNA], 102513056 [IFNA], 102513158 [IFNA], 102516460 [IFNA], 102519964 [IFNA], 106730619 [IFNA], 116663075 [IFNA], 116663078 [IFNA]); IFNB1
  IRF7 => 102512333 [IFNA] group; IFNB1
  IFNB1 group (IFNB1, 102512333 [IFNA], 102513056 [IFNA], 102513158 [IFNA], 102516460 [IFNA], 102519964 [IFNA], 106730619 [IFNA], 116663075 [IFNA], 116663078 [IFNA]) -> IFNAR1/IFNAR2
  IFNAR1/IFNAR2 -> JAK1; TYK2
  JAK1 -> the complex of STAT1 + STAT2 + IRF9
  the complex of STAT1 + STAT2 + IRF9 => EIF2AK2; OAS1; IRF7; CXCL10; ISG15
  TYK2 -> the complex of STAT1 + STAT2 + IRF9
  the complex of TAP1/TAP2 + TAPBP --- the complex of PDIA3 + CALR
  the complex of PDIA3 + CALR --- 102504730 [MHC1] group (102504730 [MHC1], 102507402 [MHC1], 102508006 [MHC1], 102516242 [MHC1], 102517613 [MHC1], 106730534 [MHC1], 116658362 [MHC1], 116658363 [MHC1])
  102504730 [MHC1] group --- B2M/116664135 [B2M]
  the complex of SIN3A + SAP30/SAP30L + CIRSR + NCOR2 + HDAC2/HDAC1 -| RBPJ/RBPJL
  RBPJ/RBPJL => CR2; HES1; FCER2; RUNX3; MYC
  USP7 -> TP53
  TP53 => CDKN1A; GADD45A/GADD45B/GADD45G; 102512073 [BAX]; BAK1; DDB2; POLK
  TRAF3/TRAF5 -> PIK3CD group (PIK3CD, PIK3CB, PIK3CA, PIK3R2, PIK3R1, 102505690 [PIK3R1_2_3]); MAP3K14 (indirect effect)
  MAP3K14 -> CHUK (phosphorylation)
  CHUK -> RELB/NFKB2 (phosphorylation)
  RELB/NFKB2 => FCER2; ENTPD1/ENTPD3/ENTPD8; CD40; CD44; ITGAL; CD58; ICAM1; VIM; TNFAIP3; BCL2
  PIK3CD group -> Phosphatidylinositol-3,4,5-trisphosphate
  Phosphatidylinositol-3,4,5-trisphosphate -> AKT2 group (AKT2, AKT3, AKT1, 102519101 [AKT])
  NFKB1/RELA => FCER2; ENTPD1/ENTPD3/ENTPD8; CD40; CD44; ITGAL; CD58; ICAM1; VIM; TNFAIP3; BCL2
  MDM2 -| TP53 (ubiquitination)
  TRADD -> MAP3K14 (indirect effect)
  TRADD -> the complex of TRAF6 + TAB1/TAB2 + MAP3K7; the complex of TRAF2 + RIPK1
  the complex of TRAF2 + RIPK1 -> MAP2K3/MAP2K6
  MAP2K3/MAP2K6 -> MAPK14 group (MAPK14, MAPK13, MAPK12, MAPK11) (phosphorylation)
  MAPK14 group -> JUN (phosphorylation)
  JUN => FCER2; ENTPD1/ENTPD3/ENTPD8; CD40; CD44; ITGAL; CD58; ICAM1; VIM; TNFAIP3; BCL2
  MAP3K7 -> CHUK/IKBKB/IKBKG; MAP2K4/MAP2K7 (phosphorylation)
  MAP2K4/MAP2K7 -> MAPK8/MAPK10/MAPK9 (phosphorylation)
  MAPK8/MAPK10/MAPK9 -> JUN (phosphorylation)
  NEDD4 -| LYN; SYK/102521769 [SYK] (ubiquitination)
  SYK/102521769 [SYK] -> PIK3CD group
  PIK3CD group -> RAC1
  LYN -> PIK3CD group
  JAK3 -> the complex of STAT1 + STAT3
  SKP2 -| CDKN1B (ubiquitination)
  CDKN1B -| the complex of CDK4/CDK6 + CCND1/CCND2/CCND3; the complex of CDK2 + CCNA2 group (CCNA2, CCNA1, CCNE2, CCNE1)
  the complex of CDK2 + CCNA2 group phosphorylates RB1
  RB1 -+- E2F1/E2F2/E2F3
  the complex of CDK4/CDK6 + CCND1/CCND2/CCND3 phosphorylates RB1
  CDKN1A -| the complex of CDK4/CDK6 + CCND1/CCND2/CCND3; the complex of CDK2 + CCNA2 group
  SKP2 -> RB1 (ubiquitination)
  LYN -> the complex of BTK + BLNK
  LYN -> LYN (indirect effect)
  the complex of BTK + BLNK -> PLCG2
  PLCG2 -> D-myo-Inositol 1,4,5-trisphosphate
  SYK/102521769 [SYK] -> the complex of BTK + BLNK
  SYK/102521769 [SYK] -> SYK/102521769 [SYK] (indirect effect)

## Genes
  PIK3CD (102518643): LOW QUALITY PROTEIN: phosphatidylinositol 4,5-bisphosphate 3-kinase catalytic subunit delta isoform [K00922; EC 2.7.1.153]
  PIK3CB (102519994): phosphatidylinositol 4,5-bisphosphate 3-kinase catalytic subunit beta isoform [K00922; EC 2.7.1.153]
  PIK3CA (102523502): phosphatidylinositol 4,5-bisphosphate 3-kinase catalytic subunit alpha isoform [K00922; EC 2.7.1.153]
  ENTPD1 (102503442): LOW QUALITY PROTEIN: ectonucleoside triphosphate diphosphohydrolase 1 [K01510; EC 3.6.1.5]
  ENTPD3 (102509620): ectonucleoside triphosphate diphosphohydrolase 3 [K01510; EC 3.6.1.5]
  ENTPD8 (102520072): ectonucleoside triphosphate diphosphohydrolase 8 [K01510; EC 3.6.1.5]
  APAF1 (102516966): apoptotic protease-activating factor 1 isoform X3 [K02084]
  CDK4 (102522300): cyclin-dependent kinase 4 [K02089; EC 2.7.11.22]
  CDK6 (102520456): cyclin-dependent kinase 6 isoform X1 [K02091; EC 2.7.11.22]
  102512073: ferritin light chain isoform X1 [K02159]
  BCL2 (102518434): apoptosis regulator Bcl-2 isoform X1 [K02161]
  CASP3 (102520133): caspase-3 [K02187; EC 3.4.22.56]
  CDK2 (102504649): cyclin-dependent kinase 2 isoform X1 [K02206; EC 2.7.11.22]
  FADD (102519266): FAS-associated death domain protein [K02373]
  NFKB1 (102505905): nuclear factor NF-kappa-B p105 subunit isoform X1 [K02580]
  NFKBIB (102520899): NF-kappa-B inhibitor beta [K02581]
  102505690: phosphoinositide-3-kinase regulatory subunit alpha/beta/delta [K02649]
  PIK3R2 (102513205): phosphatidylinositol 3-kinase regulatory subunit beta isoform X1 [K02649]
  PIK3R1 (102520923): phosphatidylinositol 3-kinase regulatory subunit alpha isoform X2 [K02649]
  RIPK1 (102516401): receptor-interacting serine/threonine-protein kinase 1 isoform X1 [K02861; EC 2.7.11.1]
  PSMD2 (116656643): 26S proteasome non-ATPase regulatory subunit 2 [K03028]
  PSMD4 (102516967): 26S proteasome non-ATPase regulatory subunit 4 isoform X2 [K03029]
  PSMD14 (102517910): 26S proteasome non-ATPase regulatory subunit 14 [K03030]
  PSMD8 (102515414): 26S proteasome non-ATPase regulatory subunit 8 [K03031]
  102517207: LOW QUALITY PROTEIN: 26S proteasome non-ATPase regulatory subunit 8-like [K03031]
  PSMD1 (102520605): 26S proteasome non-ATPase regulatory subunit 1 isoform X1 [K03032]
  PSMD3 (102516065): 26S proteasome non-ATPase regulatory subunit 3 [K03033]
  PSMD12 (102521709): 26S proteasome non-ATPase regulatory subunit 12 [K03035]
  PSMD11 (102513989): 26S proteasome non-ATPase regulatory subunit 11 [K03036]
  PSMD6 (102510119): 26S proteasome non-ATPase regulatory subunit 6 [K03037]
  PSMD7 (102513652): 26S proteasome non-ATPase regulatory subunit 7 [K03038]
  PSMD13 (102509607): 26S proteasome non-ATPase regulatory subunit 13 isoform X2 [K03039]
  PSMC2 (102513574): 26S proteasome regulatory subunit 7 [K03061]
  PSMC1 (102519658): 26S proteasome regulatory subunit 4 [K03062]
  PSMC4 (102504898): 26S proteasome regulatory subunit 6B [K03063]
  PSMC6 (102508776): 26S proteasome regulatory subunit 10B isoform X1 [K03064]
  PSMC3 (102506679): 26S proteasome regulatory subunit 6A isoform X1 [K03065]
  PSMC5 (102517432): 26S proteasome regulatory subunit 8 isoform X1 [K03066]
  TNF (102510424): tumor necrosis factor [K03156]
  CD40 (102510463): tumor necrosis factor receptor superfamily member 5 isoform X1 [K03160]
  TRADD (102508761): tumor necrosis factor receptor type 1-associated DEATH domain protein [K03171]
  TRAF2 (102511649): TNF receptor-associated factor 2 isoform X1 [K03173; EC 2.3.2.27]
  TRAF3 (102515034): TNF receptor-associated factor 3 isoform X1 [K03174]
  TRAF6 (102520181): TNF receptor-associated factor 6 [K03175; EC 2.3.2.27]
  POLK (102507560): DNA polymerase kappa isoform X1 [K03511; EC 2.7.7.7]
  SKP2 (102523584): S-phase kinase-associated protein 2 isoform X1 [K03875]
  CR2 (102510063): complement receptor type 2 isoform X1 [K04012]
  MYC (102511086): myc proto-oncogene protein [K04377]
  FAS (102518538): tumor necrosis factor receptor superfamily member 6 isoform X1 [K04390]
  RAC1 (102516893): ras-related C3 botulinum toxin substrate 1 isoform X1 [K04392]
  CASP8 (102508224): caspase-8 [K04398; EC 3.4.22.61]
  CASP9 (102519816): caspase-9 isoform X1 [K04399; EC 3.4.22.62]
  GADD45A (102508482): LOW QUALITY PROTEIN: growth arrest and DNA damage-inducible protein GADD45 alpha [K04402]
  GADD45B (102516207): growth arrest and DNA damage-inducible protein GADD45 beta [K04402]
  GADD45G (116660720): growth arrest and DNA damage-inducible protein GADD45 gamma [K04402]
  TAB1 (102508813): TGF-beta-activated kinase 1 and MAP3K7-binding protein 1 [K04403]
  TAB2 (102516031): TGF-beta-activated kinase 1 and MAP3K7-binding protein 2 isoform X1 [K04404]
  MAP3K7 (102519538): mitogen-activated protein kinase kinase kinase 7 isoform X1 [K04427; EC 2.7.11.25]
  MAP2K4 (102513578): dual specificity mitogen-activated protein kinase kinase 4 isoform X1 [K04430; EC 2.7.12.2]
  MAP2K7 (102506459): dual specificity mitogen-activated protein kinase kinase 7 isoform X1 [K04431; EC 2.7.12.2]
  MAP2K3 (102523780): dual specificity mitogen-activated protein kinase kinase 3 isoform X1 [K04432; EC 2.7.12.2]
  MAP2K6 (102519784): dual specificity mitogen-activated protein kinase kinase 6 [K04433; EC 2.7.12.2]
  MAPK8 (102503577): mitogen-activated protein kinase 8 isoform X1 [K04440; EC 2.7.11.24]
  MAPK10 (102509448): mitogen-activated protein kinase 10 isoform X1 [K04440; EC 2.7.11.24]
  MAPK9 (102518561): mitogen-activated protein kinase 9 isoform X1 [K04440; EC 2.7.11.24]
  MAPK14 (102511078): mitogen-activated protein kinase 14 isoform X1 [K04441; EC 2.7.11.24]
  MAPK13 (102511298): mitogen-activated protein kinase 13 isoform X1 [K04441; EC 2.7.11.24]
  MAPK12 (102516847): mitogen-activated protein kinase 12 isoform X1 [K04441; EC 2.7.11.24]
  MAPK11 (102519781): mitogen-activated protein kinase 11 [K04441; EC 2.7.11.24]
  JUN (102516943): transcription factor AP-1 [K04448]
  TP53 (102524476): cellular tumor antigen p53 [K04451]
  AKT2 (102503460): RAC-beta serine/threonine-protein kinase isoform X1 [K04456; EC 2.7.11.1]
  AKT3 (102515350): RAC-gamma serine/threonine-protein kinase isoform X1 [K04456; EC 2.7.11.1]
  102519101: RAC-gamma serine\/threonine-protein kinase-like [K04456; EC 2.7.11.1]
  AKT1 (106729149): LOW QUALITY PROTEIN: RAC-alpha serine/threonine-protein kinase [K04456; EC 2.7.11.1]
  MAP3K14 (102504523): mitogen-activated protein kinase kinase kinase 14 [K04466; EC 2.7.11.25]
  CHUK (102503497): inhibitor of nuclear factor kappa-B kinase subunit alpha isoform X1 [K04467; EC 2.7.11.10]
  NFKB2 (102515933): nuclear factor NF-kappa-B p100 subunit isoform X1 [K04469]
  CCND1 (102518309): G1/S-specific cyclin-D1 [K04503]
  STAT3 (102520228): signal transducer and activator of transcription 3 isoform X4 [K04692]
  IRF9 (102520142): interferon regulatory factor 9 [K04693]
  BID (102522363): BH3-interacting domain death agonist isoform X1 [K04726]
  MYD88 (102506575): myeloid differentiation primary response protein MyD88 isoform X1 [K04729]
  IRAK1 (102523767): interleukin-1 receptor-associated kinase 1 [K04730; EC 2.7.11.1]
  IRAK4 (102518467): interleukin-1 receptor-associated kinase 4 [K04733; EC 2.7.11.1]
  NFKBIA (102519409): NF-kappa-B inhibitor alpha [K04734]
  RELA (102506204): transcription factor p65 isoform X1 [K04735]
  IFNAR1 (102523764): LOW QUALITY PROTEIN: interferon alpha/beta receptor 1 [K05130]
  IFNAR2 (102518206): interferon alpha/beta receptor 2 [K05131]
  IL6 (102515320): interleukin-6 [K05405]
  TBK1 (102514948): serine/threonine-protein kinase TBK1 isoform X1 [K05410; EC 2.7.11.10]
  IRF3 (102506077): interferon regulatory factor 3 isoform X1 [K05411]
  102512333: interferon alpha-1-like [K05414]
  102513056: interferon alpha-3-like [K05414]
  102513158: LOW QUALITY PROTEIN: interferon alpha-14 [K05414]
  102516460: interferon alpha-14-like [K05414]
  102519964: interferon alpha-1-like [K05414]
  106730619: LOW QUALITY PROTEIN: interferon alpha-14-like [K05414]
  116663075: interferon alpha-1-like [K05414]
  116663078: interferon alpha-1-like [K05414]
  IFNB1 (102513411): interferon beta [K05415]
  TAP1 (102506212): antigen peptide transporter 1 [K05653; EC 7.4.2.14]
  TAP2 (102519383): antigen peptide transporter 2 [K05654; EC 7.4.2.14]
  ITGAL (102519794): integrin alpha-L isoform X4 [K05718]
  LYN (102515625): tyrosine-protein kinase Lyn isoform X2 [K05854; EC 2.7.10.2]
  SYK (102504839): tyrosine-protein kinase SYK isoform X1 [K05855; EC 2.7.10.2]
  102521769: LOW QUALITY PROTEIN: tyrosine-protein kinase SYK-like [K05855; EC 2.7.10.2]
  PLCG2 (102514470): 1-phosphatidylinositol 4,5-bisphosphate phosphodiesterase gamma-2 isoform X1 [K05859; EC 3.1.4.11]
  NFKBIE (102517324): NF-kappa-B inhibitor epsilon [K05872]
  RBPJ (102513913): recombining binding protein suppressor of hairless isoform X4 [K06053]
  RBPJL (102518246): recombining binding protein suppressor of hairless-like protein isoform X1 [K06053]
  HES1 (102503828): transcription factor HES-1 isoform X1 [K06054]
  SNW1 (102511967): SNW domain-containing protein 1 [K06063]
  NCOR2 (102512370): nuclear receptor co-repressor 2 [K06065]
  CIRSR (102514499): CBF1 interacting corepressor [K06066]
  HDAC2 (102504100): histone deacetylase 2 [K06067; EC 3.5.1.98]
  HDAC1 (102508320): histone deacetylase 1 [K06067; EC 3.5.1.98]
  CD44 (102505702): CD44 antigen isoform X1 [K06256]
  CD3D (102505672): T-cell surface glycoprotein CD3 delta chain [K06450]
  CD3E (102518964): T-cell surface glycoprotein CD3 epsilon chain [K06451]
  CD3G (102518706): T-cell surface glycoprotein CD3 gamma chain isoform X1 [K06452]
  CD247 (102508673): T-cell surface glycoprotein CD3 zeta chain isoform X1 [K06453]
  CD19 (102506736): LOW QUALITY PROTEIN: B-lymphocyte antigen CD19 [K06465]
  FCER2 (102520410): low affinity immunoglobulin epsilon Fc receptor isoform X4 [K06468]
  ICAM1 (102509968): intercellular adhesion molecule 1 isoform X1 [K06490]
  CD58 (102507354): lymphocyte function-associated antigen 3 [K06492]
  RB1 (102516870): retinoblastoma-associated protein isoform X1 [K06618]
  E2F3 (102513737): transcription factor E2F3 isoform X1 [K06620]
  CDKN1B (102518884): cyclin-dependent kinase inhibitor 1B [K06624]
  CDKN1A (102509404): cyclin-dependent kinase inhibitor 1 isoform X2 [K06625]
  CCNE2 (102512815): G1/S-specific cyclin-E2 isoform X1 [K06626]
  CCNE1 (102516466): G1/S-specific cyclin-E1 [K06626]
  CCNA2 (102513162): cyclin-A2 [K06627]
  CCNA1 (102517118): cyclin-A1 [K06627]
  MDM2 (102522420): E3 ubiquitin-protein ligase Mdm2 isoform X1 [K06643; EC 2.3.2.27]
  ADRM1 (102504204): proteasomal ubiquitin receptor ADRM1 isoform X1 [K06691]
  102504730: patr class I histocompatibility antigen, B-1 alpha chain isoform X1 [K06751]
  102507402: H-2 class I histocompatibility antigen, Q10 alpha chain [K06751]
  102508006: BOLA class I histocompatibility antigen, alpha chain BL3-7 isoform X1 [K06751]
  102516242: HLA class I histocompatibility antigen, B alpha chain-like isoform X1 [K06751]
  102517613: patr class I histocompatibility antigen, A-126 alpha chain-like isoform X1 [K06751]
  106730534: saoe class I histocompatibility antigen, A alpha chain-like isoform X1 [K06751]
  116658362: BOLA class I histocompatibility antigen, alpha chain BL3-7-like isoform X1 [K06751]
  116658363: LOW QUALITY PROTEIN: class I histocompatibility antigen, Gogo-B*0102 alpha chain-like [K06751]
  102504915: HLA class II histocompatibility antigen, DP beta 1 chain [K06752]
  102505185: HLA class II histocompatibility antigen, DP alpha 1 chain [K06752]
  102505437: HLA class II histocompatibility antigen, DO alpha chain [K06752]
  102505705: HLA class II histocompatibility antigen, DM alpha chain isoform X1 [K06752]
  102505959: HLA class II histocompatibility antigen, DM beta chain [K06752]
  102506463: LOW QUALITY PROTEIN: boLa class II histocompatibility antigen, DQB*0101 beta chain [K06752]
  102518427: HLA class II histocompatibility antigen, DRB1 beta chain isoform X2 [K06752]
  102518654: DLA class II histocompatibility antigen, DR-1 beta chain-like [K06752]
  102518911: SLA class II histocompatibility antigen, DQ haplotype D alpha chain [K06752]
  102519145: HLA class II histocompatibility antigen, DO beta chain [K06752]
  102520356: mamu class II histocompatibility antigen, DR alpha chain [K06752]
  102520825: LOW QUALITY PROTEIN: SLA class II histocompatibility antigen, DQ haplotype D alpha chain-like [K06752]
  102521074: DLA class II histocompatibility antigen, DR-1 beta chain [K06752]
  106728450: SLA class II histocompatibility antigen, DQ haplotype C beta chain-like [K06752]
  IKBKB (102508142): inhibitor of nuclear factor kappa-B kinase subunit beta [K07209; EC 2.7.11.10]
  IKBKG (102519782): NF-kappa-B essential modulator isoform X1 [K07210]
  IKBKE (102519234): inhibitor of nuclear factor kappa-B kinase subunit epsilon isoform X1 [K07211; EC 2.7.11.10]
  BTK (102521853): tyrosine-protein kinase BTK [K07370; EC 2.7.10.2]
  BLNK (102504533): B-cell linker protein [K07371]
  VIM (102513681): vimentin [K07606]
  B2M (102506049): beta-2-microglobulin [K08055]
  116664135: beta-2-microglobulin [K08055]
  PDIA3 (102509147): protein disulfide-isomerase A3 [K08056; EC 5.3.4.1]
  CALR (102514762): calreticulin [K08057]
  TAPBP (106729091): TAP binding protein (tapasin) [K08058]
  102524306: cytochrome c [K08738]
  116663281: cytochrome c [K08738]
  116663681: cytochrome c [K08738]
  RELB (102506513): LOW QUALITY PROTEIN: transcription factor RelB [K09253]
  RUNX3 (102524459): runt-related transcription factor 3 [K09279]
  E2F2 (102515523): transcription factor E2F2 [K09389]
  IRF7 (116666573): interferon regulatory factor 7 [K09447]
  TRAF5 (102507430): TNF receptor-associated factor 5 isoform X1 [K09849]
  DDB2 (102523860): DNA damage-binding protein 2 isoform X4 [K10140]
  CCND2 (116661359): G1/S-specific cyclin-D2 [K10151]
  CCND3 (102524562): G1/S-specific cyclin-D3 isoform X1 [K10152]
  TLR2 (102523960): toll-like receptor 2 isoform X1 [K10159]
  NEDD4 (102505098): E3 ubiquitin-protein ligase NEDD4 isoform X1 [K10591; EC 2.3.2.26]
  102514844: T cell receptor alpha chain V region [K10784]
  SEM1 (102517349): 26S proteasome complex subunit SEM1 [K10881]
  JAK1 (102519873): tyrosine-protein kinase JAK1 [K11217; EC 2.7.10.2]
  JAK3 (102503866): tyrosine-protein kinase JAK3 [K11218; EC 2.7.10.2]
  TYK2 (102509319): non-receptor tyrosine-protein kinase TYK2 isoform X1 [K11219; EC 2.7.10.2]
  STAT1 (102509999): signal transducer and activator of transcription 1-alpha/beta isoform X4 [K11220]
  STAT2 (102510903): LOW QUALITY PROTEIN: signal transducer and activator of transcription 2 [K11221]
  SIN3A (102520681): LOW QUALITY PROTEIN: paired amphipathic helix protein Sin3a [K11644]
  USP7 (102504036): ubiquitin carboxyl-terminal hydrolase 7 isoform X1 [K11838; EC 3.4.19.12]
  TNFAIP3 (102523266): tumor necrosis factor alpha-induced protein 3 isoform X1 [K11859; EC 3.4.19.12]
  ISG15 (102506432): ubiquitin cross-reactive protein [K12159]
  RIGI (102524392): probable ATP-dependent RNA helicase DDX58 isoform X1 [K12646; EC 5.6.2.6]
  MAVS (102509188): mitochondrial antiviral-signaling protein isoform X1 [K12648]
  CXCL10 (102511430): C-X-C motif chemokine 10 [K12671]
  BAK1 (102513729): bcl-2 homologous antagonist/killer isoform X1 [K14021]
  OAS1 (102524147): LOW QUALITY PROTEIN: 2'-5'-oligoadenylate synthase 1 [K14216; EC 2.7.7.84]
  EIF2AK2 (102517994): interferon-induced, double-stranded RNA-activated protein kinase isoform X1 [K16195; EC 2.7.11.1]
  BCL2L11 (102519481): bcl-2-like protein 11 isoform X1 [K16341]
  E2F1 (102517851): transcription factor E2F1 [K17454]
  SAP30 (102508674): histone deacetylase complex subunit SAP30 [K19202]
  SAP30L (102516089): histone deacetylase complex subunit SAP30 [K19202]
  TAPBPL (102504545): tapasin-related protein [K28445]
